# Cellular respiration > oxidative phosphorylation > NADH dehydrogenase complex > module Q (electron output) > component NQO6/PSST

Organism: Cucumis sativus L.
Source: MapMan bin assignment (PLAZA 5.0)

Genes assigned to this bin (1):
- CsaV3_4G035540

Identifier: 2.4.1.2.3
Parent bin: Cellular respiration > oxidative phosphorylation > NADH dehydrogenase complex > module Q (electron output)
